Organism: Ovis aries

Ligands in cell-cell communication lists:
- RTN4: listed by ConnectomeDB2025; inferred from the human pair; PMID 15694322

Receptor: TNFRSF19